MapMan bin: Lipid metabolism > glycerolipid biosynthesis > phosphatidate > diacylglycerol kinase
Species: Carica papaya
Database: MapMan bin assignment (PLAZA 5.0)
Identifier: 5.2.1.4
Parent bin: Lipid metabolism > glycerolipid biosynthesis > phosphatidate

Genes assigned to this bin (5):
Cpa.g.sc12.23, Cpa.g.sc34.77, Cpa.g.sc34.78, Cpa.g.sc450.4, Cpa.g.sc94.22
